Organism: Rattus norvegicus (translated from human by orthology)
Evidence: text mining, prediction, high-throughput screens or automatic expansion of pathway diagrams; not curated as such by hand

Text-mined or predicted regulation:
1. Transcription factors without a cited paper, each regulates transcription of [this gene product]: A0A8I5ZMQ8, A6IHU9, Foxa1, Gata2 [PAZAR, DoRothEA confidence D]; Klf6, Zzz3 [ReMap, DoRothEA confidence D]

Target: Pls3
Identifier: F1LPK7